PHAs Metabolism in Pseudomonas pelagia CL AP6
Subsystem of EMBL GEMs Pseudomonas pelagia CL AP6, a genome-scale metabolic model of Pseudomonas pelagia CL AP6. It holds 24 reactions and 5 genes.
The model file names no subsystems; reactions are grouped by the subsystem or pathway that their identifiers have in BiGG, VMH, KEGG or MetaCyc, so a group may be only a fragment of its pathway.

- (R)-3-Hydroxydecanoyl-[acyl-carrier protein] + CoA ⇌ Acyl carrier protein + (R)-Hydroxydecanoyl-CoA in the cytosol. 3 Hydroxyacyl ACPCoA Transacylase, encoded by WP_022963177.1.
- (R)-3-Hydroxydodecanoyl-[acyl-carrier protein] + CoA ⇌ Acyl carrier protein + (R)-3-Hydroxydodecanoyl-CoA in the cytosol. 3 Hydroxyacyl ACPCoA Transacylase, encoded by WP_022963177.1.
- (R)-3-Hydroxytetradecanoyl-[acyl-carrier protein] + CoA ⇌ Acyl carrier protein + (R)-3-hydroxytetradecanoyl-coa in the cytosol. 3 Hydroxyacyl ACPCoA Transacylase, encoded by WP_022963177.1.
- (R)-3-Hydroxyhexanoyl-[acyl-carrier protein] + CoA ⇌ Acyl carrier protein + (R)-Hydroxyhexanoyl-CoA in the cytosol. 3 Hydroxyacyl ACPCoA Transacylase, encoded by WP_022963177.1.
- (R)-3-Hydroxyoctanoyl-[acyl-carrier protein] + CoA ⇌ Acyl carrier protein + (R)-Hydroxyoctanoyl-CoA in the cytosol. 3 Hydroxyacyl ACPCoA Transacylase, encoded by WP_022963177.1.
- (R)-Hydroxyoctanoyl-CoA + Medium-chain length Polyhydroxyalkanoate growing. → CoA + C8:0-Medium-chain length Polyhydroxyalkanoate. in the cytosol. PHAPC80, encoded by WP_022963654.1 or WP_022963656.1.
- CoA + C8:0-Medium-chain length Polyhydroxyalkanoate. → (R)-Hydroxyoctanoyl-CoA + Medium-chain length Polyhydroxyalkanoate growing. in the cytosol. DPHAPC80, encoded by WP_022963655.1.
- 3-Oxooctanoyl-CoA + H+ + NADPH ⇌ NADP+ + (R)-Hydroxyoctanoyl-CoA in the cytosol. 3R  3 Hydroxyacyl CoANADP oxidoreductase (EC 1.1.1.36), encoded by WP_022962406.1.
- (R)-Hydroxydecanoyl-CoA + Medium-chain length Polyhydroxyalkanoate growing. → CoA + C10:0-Medium-chain length Polyhydroxyalkanoate. in the cytosol. PHAPC100, encoded by WP_022963654.1 or WP_022963656.1.
- CoA + C10:0-Medium-chain length Polyhydroxyalkanoate. → (R)-Hydroxydecanoyl-CoA + Medium-chain length Polyhydroxyalkanoate growing. in the cytosol. DPHAPC100, encoded by WP_022963655.1.
- 3-Oxodecanoyl-CoA + H+ + NADPH ⇌ NADP+ + (R)-Hydroxydecanoyl-CoA in the cytosol. 3R  3 Hydroxyacyl CoANADP oxidoreductase (EC 1.1.1.36), encoded by WP_022962406.1.
- (R)-3-Hydroxydodecanoyl-CoA + Medium-chain length Polyhydroxyalkanoate growing. → CoA + C12:0-Medium-chain length Polyhydroxyalkanoate. in the cytosol. PHAPC120, encoded by WP_022963654.1 or WP_022963656.1.
- CoA + C12:0-Medium-chain length Polyhydroxyalkanoate. → (R)-3-Hydroxydodecanoyl-CoA + Medium-chain length Polyhydroxyalkanoate growing. in the cytosol. DPHAPC120, encoded by WP_022963655.1.
- 3-Oxododecanoyl-CoA + H+ + NADPH ⇌ NADP+ + (R)-3-Hydroxydodecanoyl-CoA in the cytosol. R  Hydroxyacyl CoANADP oxidoreductase, encoded by WP_022962406.1.
- (R)-Hydroxydodecanoyl-5-en-CoA + Medium-chain length Polyhydroxyalkanoate growing. → CoA + C12:1-Medium-chain length Polyhydroxyalkanoate. in the cytosol. PHAPC121, encoded by WP_022963654.1 or WP_022963656.1.
- CoA + C12:1-Medium-chain length Polyhydroxyalkanoate. → (R)-Hydroxydodecanoyl-5-en-CoA + Medium-chain length Polyhydroxyalkanoate growing. in the cytosol. DPHAPC121, encoded by WP_022963655.1.
- (R)-3-hydroxytetradecanoyl-coa + Medium-chain length Polyhydroxyalkanoate growing. → CoA + C14:0-Medium-chain length Polyhydroxyalkanoate. in the cytosol. PHAPC140, encoded by WP_022963654.1 or WP_022963656.1.
- CoA + C14:0-Medium-chain length Polyhydroxyalkanoate. → (R)-3-hydroxytetradecanoyl-coa + Medium-chain length Polyhydroxyalkanoate growing. in the cytosol. DPHAPC140, encoded by WP_022963655.1.
- 3-Oxotetradecanoyl-CoA + H+ + NADPH ⇌ NADP+ + (R)-3-hydroxytetradecanoyl-coa in the cytosol. 3R  3 Hydroxyacyl CoANADP oxidoreductase (EC 1.1.1.36), encoded by WP_022962406.1.
- (R)-3-hydroxy-cis-myristol-7-eoyl-CoA + Medium-chain length Polyhydroxyalkanoate growing. → CoA + C14:1-Medium-chain length Polyhydroxyalkanoate. in the cytosol. PHAPC141, encoded by WP_022963654.1 or WP_022963656.1.
- CoA + C14:1-Medium-chain length Polyhydroxyalkanoate. → (R)-3-hydroxy-cis-myristol-7-eoyl-CoA + Medium-chain length Polyhydroxyalkanoate growing. in the cytosol. DPHAPC141, encoded by WP_022963655.1.
- (R)-Hydroxyhexanoyl-CoA + Medium-chain length Polyhydroxyalkanoate growing. → CoA + C6:0-Medium-chain length Polyhydroxyalkanoate in the cytosol. PHAPC60, encoded by WP_022963654.1 or WP_022963656.1.
- CoA + C6:0-Medium-chain length Polyhydroxyalkanoate → (R)-Hydroxyhexanoyl-CoA + Medium-chain length Polyhydroxyalkanoate growing. in the cytosol. DPHAPC60, encoded by WP_022963655.1.
- 3-Oxohexanoyl-CoA + H+ + NADPH ⇌ NADP+ + (R)-Hydroxyhexanoyl-CoA in the cytosol. 3R  3 Hydroxyacyl CoANADP oxidoreductase (EC 1.1.1.36), encoded by WP_022962406.1.